Pathway: Nitrogen metabolism - Salarchaeum sp. JOR-1
KEGG pathway salr00910
Organism: Salarchaeum sp. JOR-1 (Prokaryotes > Archaea > Methanobacteriota > Salarchaeum)
Derived from the reference map by orthology, which does not show that the pathway is active here.
Class: Metabolism > Energy metabolism

[Reactions]
  Carbamoyl phosphate => Carbamate. ATP + Carbamate <=> ADP + Carbamoyl phosphate (R01395, EC 2.7.2.2). Catalysed by carbamate kinase: FQU85_04805.
  Ammonia => L-Glutamine. ATP + L-Glutamate + Ammonia <=> ADP + Orthophosphate + L-Glutamine (R00253, EC 6.3.1.2). Catalysed by glutamine synthetase: glnA (FQU85_05695).
  L-Glutamine => L-Glutamate. 2 L-Glutamate + 2 Oxidized ferredoxin <=> L-Glutamine + 2-Oxoglutarate + 2 Reduced ferredoxin + 2 H+ (R00021, EC 1.4.7.1). Catalysed by glutamate synthase (ferredoxin): gltB (FQU85_01415).
  L-Glutamate <=> Ammonia. L-Glutamate + NAD+ + H2O <=> 2-Oxoglutarate + Ammonia + NADH + H+ (R00243, EC 1.4.1.3). Catalysed by glutamate dehydrogenase (NAD(P)+): FQU85_01265, FQU85_10830, FQU85_00390.
  L-Glutamate <=> Ammonia. L-Glutamate + NADP+ + H2O <=> 2-Oxoglutarate + Ammonia + NADPH + H+ (R00248, EC 1.4.1.3). Catalysed by glutamate dehydrogenase (NAD(P)+): FQU85_01265, FQU85_10830, FQU85_00390.
  CO2 => HCO3-. HCO3- + H+ <=> CO2 + H2O (R10092, EC 4.2.1.1). Catalysed by carbonic anhydrase: FQU85_11805.
